Glycerophospholipid metabolism in Limnochorda pilosa

Class: Membrane lipid metabolism. Proteins placed by automatic annotation (unreviewed entries).

Member: glycerol-3-phosphate dehydrogenase [NAD(P)(+)] (EC 1.1.1.94); glycerol-3-phosphate dehydrogenase (NAD(+)) (EC 1.1.1.8). Genes: gpsA (LIP_1776, A0A0K2SKJ8)
  sn-glycerol 3-phosphate + NAD(+) = dihydroxyacetone phosphate + NADH + H(+) [RHEA:11092]
  sn-glycerol 3-phosphate + NADP(+) = dihydroxyacetone phosphate + NADPH + H(+) [RHEA:11096]
